Organism: Nonomuraea endophytica. Proteins placed by automatic annotation (unreviewed entries).

Sub-pathway: L-homoserine from L-aspartate
Step 1 of 3: aspartate kinase (EC 2.7.2.4). Genes: HNR40_001523 (A0A7W8EF43)
  L-aspartate + ATP = 4-phospho-L-aspartate + ADP [RHEA:23776]
Step 2 of 3: aspartate-semialdehyde dehydrogenase (EC 1.2.1.11). Genes: asd (HNR40_001524, A0A7W7ZYD0)
  L-aspartate 4-semialdehyde + phosphate + NADP(+) = 4-phospho-L-aspartate + NADPH + H(+) [RHEA:24284]
Step 3 of 3: homoserine dehydrogenase (EC 1.1.1.3). Genes: HNR40_005457 (A0A7W8A7B4)
  L-homoserine + NAD(+) = L-aspartate 4-semialdehyde + NADH + H(+) [RHEA:15757]
  L-homoserine + NADP(+) = L-aspartate 4-semialdehyde + NADPH + H(+) [RHEA:15761]

Sub-pathway: L-methionine from L-homocysteine (MetH route)
Step 1 of 1: methionine synthase (EC 2.1.1.13). Genes: HNR40_006591 (A0A7W8A9K9)
  (6S)-5-methyl-5,6,7,8-tetrahydrofolate + L-homocysteine = (6S)-5,6,7,8-tetrahydrofolate + L-methionine [RHEA:11172]

Not placed at a step:
Other members. Genes: HNR40_006026 (A0A7W8A7L2)

Pathway: L-methionine biosynthesis via de novo pathway (amino-acid biosynthesis) in Nonomuraea endophytica.
